Organism: Botryotinia calthae. Proteins placed by automatic annotation (unreviewed entries).

Sub-pathway: 2-dehydro-3-deoxy-D-gluconate from pectin
Step 1 of 5: pectinesterase (EC 3.1.1.11). Genes: BOTCAL_0746g00030 (A0A4Y8CJ17), BOTCAL_0479g00040 (A0A4Y8CMT1), BOTCAL_0089g00300 (A0A4Y8D9K2), BOTCAL_0054g00300 (A0A4Y8DD24)
  [(1->4)-alpha-D-galacturonosyl methyl ester](n) + n H2O = [(1->4)-alpha-D-galacturonosyl](n) + n methanol + n H(+) [RHEA:22380]

Not placed at a step:
Other members. Genes: BOTCAL_0795g00030 (A0A4Y8CG23)

Pathway: pectin degradation (glycan metabolism) in Botryotinia calthae.
